A KEGG organism pathway
Organism: Acidovorax sacchari (Prokaryotes > Bacteria > Betaproteobacteria > Acidovorax)
The steps and any description are KEGG's general ones. This genome's genes are matched to them by orthology.
Only part of this genome's gene assignments is listed here.

Genes:
* ligD (AVXHC19_28430): bifunctional non-homologous end joining protein LigD [K01971; EC 6.5.1.1]
* AVXHC19_28420: hypothetical protein [K10979]

Name of this pathway: Non-homologous end-joining - Acidovorax sacchari
KEGG pathway asah03450
Class: Genetic Information Processing > Replication and repair
